Clusters of the STRING functional association network
Organism: Enterococcus gallinarum
Each line gives the genes, then the name.

AMG48440.1, AMG48441.1, AMG48442.1, potA, AMG48444.1, AMG48445.1, AMG48446.1, coaB, coaC, AMG48449.1, AMG48691.1, AMG48692.1, AMG48693.1, AMG48745.1, AMG48746.1, AMG48747.1, AMG48748.1, AMG48749.1, AMG48750.1, AMG48751.1, thiT, coaA, cbiO, ecfA, ecfT, AMG49456.1, AMG49457.1, AMG49458.1, AMG49459.1, AMG49460.1, AMG49476.1, AMG49855.1, AMG50029.1, AMG50342.1, AMG50343.1, AMG50344.1, AMG50345.1, AL523_12735, AMG50554.1, AMG50555.1, AL523_15755, AMG51186.1, AMG51233.1, AMG51237.1, AMG51238.1, AMG51239.1, AMG51240.1, AMG51241.1, AMG51242.1, AMG51362.1, AMG51363.1, AMG51364.1, AMG51365.1, AMG51512.1, AMG51371.1, AMG51383.1 -> Mixed, incl. Quorum sensing, and ABC transporter, CbiO/EcfA subunit
AMG48691.1, AMG48692.1, AMG48693.1, AMG48745.1, AMG48746.1, AMG48747.1, AMG48748.1, AMG48749.1, AMG48750.1, AMG48751.1, thiT, cbiO, ecfA, ecfT, AMG49456.1, AMG49457.1, AMG49458.1, AMG49459.1, AMG49460.1, AMG49476.1, AMG49855.1, AMG50029.1, AMG50342.1, AMG50343.1, AMG50344.1, AMG50345.1, AL523_12735, AMG50554.1, AMG50555.1, AL523_15755, AMG51186.1, AMG51233.1, AMG51237.1, AMG51238.1, AMG51239.1, AMG51240.1, AMG51241.1, AMG51242.1, AMG51362.1, AMG51363.1, AMG51364.1, AMG51365.1, AMG51512.1, AMG51383.1 -> Mixed, incl. Quorum sensing, and ABC transporter, CbiO/EcfA subunit
AMG48745.1, AMG48746.1, AMG48747.1, AMG48748.1, AMG48749.1, AMG48750.1, AMG48751.1, AMG49456.1, AMG49457.1, AMG49458.1, AMG49459.1, AMG49460.1, AMG49855.1, AMG50029.1, AL523_15755, AMG51237.1, AMG51238.1, AMG51239.1, AMG51240.1, AMG51241.1, AMG51242.1, AMG51512.1, AMG51383.1 -> Quorum sensing, and OsmC/Ohr family
AMG48746.1, AMG48747.1, AMG48748.1, AMG48749.1, AMG48751.1, AMG49456.1, AMG49457.1, AMG49458.1, AMG49459.1, AMG49460.1, AMG50029.1, AL523_15755, AMG51239.1, AMG51240.1, AMG51241.1, AMG51242.1, AMG51512.1, AMG51383.1 -> Solute-binding protein family 5, and Nickel cation transmembrane transporter activity
AMG49456.1, AMG49457.1, AMG49458.1, AMG49459.1, AMG49460.1, AMG51240.1, AMG51241.1, AMG51242.1 -> Nickel cation transmembrane transporter activity, and Oligopeptide/dipeptide transporter, C-terminal region
AMG48746.1, AMG48747.1, AMG48748.1, AMG48749.1, AMG48751.1 -> beta-Lactam resistance
AMG48691.1, AMG48692.1, AMG48693.1, cbiO, ecfA, ecfT, AMG49476.1, AMG50342.1, AMG50343.1, AMG50344.1, AMG50345.1, AMG51186.1, AMG51233.1, AMG51362.1, AMG51363.1, AMG51364.1, AMG51365.1 -> Mixed, incl. ABC transporter, CbiO/EcfA subunit, and Cobalt transport protein
cbiO, ecfA, ecfT, AMG49476.1, AMG51186.1, AMG51233.1, AMG51362.1, AMG51363.1, AMG51364.1, AMG51365.1 -> Mixed, incl. ABC transporter, CbiO/EcfA subunit, and Cobalt transport protein
cbiO, ecfA, ecfT, AMG49476.1, AMG51186.1 -> ABC transporter, CbiO/EcfA subunit, and Vitamin transport
AMG48691.1, AMG48692.1, AMG48693.1, AMG50342.1, AMG50343.1, AMG50344.1, AMG50345.1 -> Mixed, incl. Cobalt transport protein, and ABC transporter, CbiO/EcfA subunit
AMG48440.1, AMG48441.1, AMG48442.1, potA, AMG48444.1, AMG48445.1, AMG48446.1, coaB, coaC, AMG48449.1, coaA, AMG51371.1 -> Mixed, incl. Polyamine transport, and Coenzyme A metabolic process
AMG48440.1, AMG48441.1, AMG48442.1, potA, AMG51371.1 -> Polyamine transport, and ABC-type polyamine transporter activity
AMG48446.1, coaB, coaC, AMG48449.1, coaA -> Coenzyme A metabolic process, and ECF transporter, substrate-specific component
plsX, plsY, AMG50265.1, AMG50829.1, gpsA -> Phospholipid metabolism, and O-acyltransferase activity
AMG48763.1, AMG50471.1, AMG50472.1, AMG50473.1, AMG50474.1 -> Mixed, incl. TPM domain, and ACT domain
AMG50072.1, AL523_10055, AMG50074.1, AMG50075.1, AMG50076.1, atpA-2, atpB-2, atpD-2, AL523_13345, AMG50665.1, lepB-3, AMG51487.1, AMG50667.1, lepB-4, AL523_15795, AMG51118.1, AMG51124.1, AMG51125.1, AMG51126.1, AMG51499.1, AMG51127.1, AMG51128.1, atpD-3, atpB-3, atpA-3, AMG51219.1, AMG51220.1, AMG51221.1, AMG51222.1, AL523_16365 -> Mixed, incl. ATPase-coupled ion transmembrane transporter activity, and Signal peptide processing
AMG50072.1, AL523_10055, AMG50074.1, AMG50075.1, AMG50076.1, atpA-2, atpB-2, atpD-2, AL523_13345, AMG50665.1, lepB-3, AMG51487.1, AMG50667.1, lepB-4, atpD-3, atpB-3, atpA-3, AMG51219.1, AMG51220.1, AMG51221.1, AMG51222.1, AL523_16365 -> ATPase-coupled ion transmembrane transporter activity, and V-type ATP synthase regulatory subunit B/beta
AL523_10055, AMG50074.1, AMG50075.1, AMG50076.1, atpA-2, atpB-2, atpD-2, atpD-3, atpB-3, atpA-3, AMG51219.1, AMG51220.1, AMG51221.1, AMG51222.1 -> ATPase-coupled ion transmembrane transporter activity
AL523_10055, AMG50074.1, AMG50075.1, AMG50076.1, atpA-2, atpB-2, atpD-2 -> ATPase-coupled ion transmembrane transporter activity
atpD-3, atpB-3, atpA-3, AMG51219.1, AMG51222.1 -> Proton motive force-driven plasma membrane ATP synthesis, and ATPase, V1 complex, subunit F
AL523_13345, AMG50665.1, lepB-3, AMG51487.1, AMG50667.1 -> Mixed, incl. Signal peptidase, peptidase S26 , and CHAP domain
AMG51124.1, AMG51125.1, AMG51126.1, AMG51499.1, AMG51127.1, AMG51128.1 -> Mixed, incl. Prokaryotic N-terminal methylation site, and Signal peptide processing
AMG48296.1, AMG48375.1, AMG48478.1, AMG48528.1, AMG48674.1, AMG48720.1, AMG48724.1, AMG48726.1, AMG48810.1, AMG48811.1, AMG48814.1, AMG48815.1, AMG48933.1, AMG48934.1, AL523_03840, AMG49030.1, AMG51421.1, AMG49205.1, AMG49356.1, AMG49357.1, AMG49653.1, AMG49654.1, AMG49655.1, AMG49868.1, AL523_11620, AMG50359.1, ptsP, ptsH, AMG50970.1, AMG50971.1, AMG51060.1, AMG51061.1, AMG51062.1, AMG51108.1, AMG51109.1, AMG51138.1, AMG51139.1, AMG51209.1, AMG51210.1, AMG51303.1, AMG51313.1, AMG51314.1, AMG51373.1, AMG51374.1, AMG51375.1 -> Mixed, incl. Glucose permease domain IIB, and CAT RNA binding domain
AMG48296.1, AMG48375.1, AMG48478.1, AMG48528.1, AMG48674.1, AMG48720.1, AMG48724.1, AMG48726.1, AMG48810.1, AMG48811.1, AMG48814.1, AMG48815.1, AMG48933.1, AMG48934.1, AL523_03840, AMG49030.1, AMG51421.1, AMG49205.1, AMG49356.1, AMG49357.1, AMG49653.1, AMG49654.1, AMG49655.1, AMG49868.1, AL523_11620, AMG50359.1, ptsP, ptsH, AMG50970.1, AMG51062.1, AMG51108.1, AMG51109.1, AMG51138.1, AMG51209.1, AMG51210.1, AMG51303.1, AMG51313.1, AMG51314.1, AMG51374.1 -> Mixed, incl. Glucose permease domain IIB, and CAT RNA binding domain
AMG48296.1, AMG48375.1, AMG48528.1, AMG48720.1, AMG48724.1, AMG48726.1, AMG48810.1, AMG48811.1, AMG48814.1, AMG48815.1, AL523_03840, AMG49030.1, AMG51421.1, AMG49205.1, AMG49356.1, AMG49357.1, AMG49653.1, AMG49654.1, AMG49655.1, AMG49868.1, AL523_11620, AMG50359.1, ptsP, ptsH, AMG50970.1, AMG51062.1, AMG51108.1, AMG51138.1, AMG51209.1, AMG51303.1, AMG51313.1, AMG51314.1, AMG51374.1 -> Glucose permease domain IIB, and ROK family
AMG48296.1, AMG48528.1, AMG48720.1, AMG48724.1, AMG48726.1, AL523_03840, AMG49030.1, AMG51421.1, AMG49205.1, AMG49356.1, AMG49357.1, AMG49653.1, AMG49655.1, AMG49868.1, ptsP, ptsH, AMG50970.1, AMG51062.1, AMG51108.1, AMG51138.1, AMG51209.1, AMG51303.1, AMG51313.1, AMG51314.1, AMG51374.1 -> Glucose permease domain IIB, and Hexosaminidase activity
AMG48296.1, AMG48720.1, AMG48724.1, AL523_03840, AMG49030.1, AMG51421.1, AMG49205.1, AMG49356.1, AMG49868.1, AMG50970.1, AMG51062.1, AMG51108.1, AMG51138.1, AMG51209.1, AMG51303.1, AMG51313.1, AMG51314.1, AMG51374.1 -> Glucose permease domain IIB, and Hexosaminidase activity
AMG48720.1, AMG48724.1, AL523_03840, AMG49205.1, AMG49356.1, AMG49868.1, AMG50970.1, AMG51062.1, AMG51108.1, AMG51138.1, AMG51374.1 -> Glucose permease domain IIB
AMG48724.1, AL523_03840, AMG49205.1, AMG49868.1, AMG51374.1 -> Glucose permease domain IIB
AMG48720.1, AMG49356.1, AMG50970.1, AMG51062.1, AMG51138.1 -> Phosphotransferase system, beta-glucoside-specific IIABC component, and Hexosaminidase activity
AMG49357.1, AMG49653.1, AMG49655.1, ptsP, ptsH -> PEP-utilising enzyme, C-terminal, and Phosphotransferase system, sugar-specific permease EIIA type 1
AMG49797.1, miaA, hflX, AMG49800.1, glnA -> Mixed, incl. Acid-ammonia (or amide) ligase activity, and Ferrous iron transport protein B
AMG48810.1, AMG48811.1, AMG48814.1, AMG48815.1, AMG49654.1, AL523_11620 -> Glucosidase activity, and Endonuclease/exonuclease/phosphatase
AMG48478.1, AMG48674.1, AMG48933.1, AMG48934.1, AMG51109.1, AMG51210.1 -> CAT RNA binding domain, and EF-Hand 1, calcium-binding site
AMG48285.1, AMG48286.1, AMG48287.1, AMG48288.1, AMG48289.1, AMG48290.1, AMG48299.1, AMG48300.1, AMG48301.1, AMG48302.1, AMG48303.1, AMG48304.1, AL523_02125, AMG48662.1, pfkB, AMG48668.1, AMG48671.1, AMG49074.1, AMG49076.1, AMG49077.1, AMG49078.1, AMG49079.1, mtlD, AMG49125.1, AMG49126.1, AMG49127.1, AMG49128.1, AMG49129.1, manA, AMG49708.1, AMG49710.1, AMG51445.1, AMG49862.1, AMG49863.1, AMG49864.1, AMG49865.1, AMG49866.1, AMG49930.1, AMG49931.1, AMG50836.1, pfkB-2, AMG50838.1, AMG51269.1 -> Fructose and mannose metabolism, and HTH domain
AMG48285.1, AMG48286.1, AMG48287.1, AMG48288.1, AMG48289.1, AMG48290.1, AMG48299.1, AMG48300.1, AMG48301.1, AMG48302.1, AMG48303.1, AMG48304.1, AL523_02125, AMG48662.1, pfkB, AMG48668.1, AMG48671.1, AMG49074.1, AMG49076.1, AMG49077.1, AMG49078.1, AMG49079.1, manA, AMG49710.1, AMG51445.1, AMG49862.1, AMG49863.1, AMG49864.1, AMG49865.1, AMG49866.1, AMG49930.1, AMG49931.1, AMG50836.1, pfkB-2, AMG50838.1, AMG51269.1 -> Fructose and mannose metabolism, and Mannosidase activity
AMG48285.1, AMG48286.1, AMG48287.1, AMG48288.1, AMG48289.1, AMG48290.1, AL523_02125, AMG48662.1, pfkB, AMG48668.1, AMG48671.1, AMG49074.1, AMG49076.1, AMG49077.1, AMG49078.1, AMG49079.1, manA, AMG49710.1, AMG51445.1, AMG49862.1, AMG49863.1, AMG49864.1, AMG49865.1, AMG49866.1, AMG49930.1, AMG49931.1, AMG50836.1, pfkB-2, AMG50838.1, AMG51269.1 -> Fructose and mannose metabolism
AL523_02125, AMG48662.1, pfkB, AMG49074.1, AMG49076.1, AMG49077.1, AMG49078.1, AMG49079.1, AMG49710.1, AMG49862.1, AMG49930.1, AMG49931.1, AMG50836.1, pfkB-2, AMG50838.1 -> Mixed, incl. Hexose transmembrane transport, and Phosphotransferase system, IIA component fructose subfamily
AL523_02125, AMG48662.1, pfkB, AMG50836.1, pfkB-2, AMG50838.1 -> Fructose 1-phosphate kinase, and Hexose transmembrane transport
AMG49074.1, AMG49076.1, AMG49077.1, AMG49078.1, AMG49079.1 -> Mixed, incl. Fructose-bisphosphate aldolase activity, and Hexose transmembrane transport
